# Aminoacyl-tRNA biosynthesis - Plasmodium malariae
KEGG pathway pmal00970
Organism: Plasmodium malariae (Eukaryotes > Protists > Alveolates > Apicomplexans)
Genes are placed on KEGG's reference pathway by orthology. The organism may not use every step.
Class: Genetic Information Processing > Translation

Reactions:
  L-Tyrosine => L-Tyrosyl-tRNA(Tyr). ATP + L-Tyrosine + tRNA(Tyr) <=> AMP + Diphosphate + L-Tyrosyl-tRNA(Tyr) (R02918, EC 6.1.1.1). Catalysed by tyrosyl-tRNA synthetase: PMUG01_01024000, PMUG01_09026800.
  L-Alanine => L-Alanyl-tRNA. ATP + L-Alanine + tRNA(Ala) <=> AMP + Diphosphate + L-Alanyl-tRNA (R03038, EC 6.1.1.7). Catalysed by alanyl-tRNA synthetase: AlaRS (PMUG01_11018500).
  L-Arginine => L-Arginyl-tRNA(Arg). ATP + L-Arginine + tRNA(Arg) <=> AMP + Diphosphate + L-Arginyl-tRNA(Arg) (R03646, EC 6.1.1.19). Catalysed by arginyl-tRNA synthetase: PMUG01_14053400.
  L-Asparagine => L-Asparaginyl-tRNA(Asn). ATP + L-Asparagine + tRNA(Asn) <=> AMP + Diphosphate + L-Asparaginyl-tRNA(Asn) (R03648, EC 6.1.1.22). Catalysed by asparaginyl-tRNA synthetase: AsnRS (PMUG01_04020500), AsnRS (PMUG01_06015300).
  L-Cysteine => L-Cysteinyl-tRNA(Cys). ATP + L-Cysteine + tRNA(Cys) <=> AMP + Diphosphate + L-Cysteinyl-tRNA(Cys) (R03650, EC 6.1.1.16). Catalysed by cysteinyl-tRNA synthetase: PMUG01_08031200.
  L-Glutamine => Glutaminyl-tRNA. ATP + L-Glutamine + tRNA(Gln) <=> AMP + Diphosphate + Glutaminyl-tRNA (R03652, EC 6.1.1.18). Catalysed by glutaminyl-tRNA synthetase: PMUG01_12032900.
  Glycine => Glycyl-tRNA(Gly). ATP + Glycine + tRNA(Gly) <=> AMP + Diphosphate + Glycyl-tRNA(Gly) (R03654, EC 6.1.1.14). Catalysed by glycyl-tRNA synthetase: PMUG01_13038500.
  L-Histidine => L-Histidyl-tRNA(His). ATP + L-Histidine + tRNA(His) <=> AMP + Diphosphate + L-Histidyl-tRNA(His) (R03655, EC 6.1.1.21). Catalysed by histidyl-tRNA synthetase: PMUG01_07045800, PMUG01_12071900.
  L-Isoleucine => L-Isoleucyl-tRNA(Ile). ATP + L-Isoleucine + tRNA(Ile) <=> AMP + Diphosphate + L-Isoleucyl-tRNA(Ile) (R03656, EC 6.1.1.5). Catalysed by isoleucyl-tRNA synthetase: PMUG01_12031700.
  L-Leucine => L-Leucyl-tRNA. ATP + L-Leucine + tRNA(Leu) <=> AMP + Diphosphate + L-Leucyl-tRNA (R03657, EC 6.1.1.4). Catalysed by leucyl-tRNA synthetase: PMUG01_05017800, PMUG01_11040800.
  L-Lysine => L-Lysyl-tRNA. ATP + L-Lysine + tRNA(Lys) <=> AMP + Diphosphate + L-Lysyl-tRNA (R03658, EC 6.1.1.6). Catalysed by lysyl-tRNA synthetase, class II: PMUG01_12014800, PMUG01_13041600.
  L-Methionine => L-Methionyl-tRNA. ATP + L-Methionine + tRNA(Met) <=> AMP + Diphosphate + L-Methionyl-tRNA (R03659, EC 6.1.1.10). Catalysed by methionyl-tRNA synthetase: MRScyt (PMUG01_10046100).
  L-Methionyl-tRNA + 10-Formyltetrahydrofolate <=> Tetrahydrofolate + N-Formylmethionyl-tRNA (R03940, EC 2.1.2.9). Catalysed by methionyl-tRNA formyltransferase: MTFMT (PMUG01_14029900).
  L-Phenylalanine => L-Phenylalanyl-tRNA(Phe). ATP + L-Phenylalanine + tRNA(Phe) <=> AMP + Diphosphate + L-Phenylalanyl-tRNA(Phe) (R03660, EC 6.1.1.20). Catalysed by phenylalanyl-tRNA synthetase alpha chain: PMUG01_02014200, mFRS (PMUG01_11059100), PMUG01_14066300; phenylalanyl-tRNA synthetase beta chain: PMUG01_09013700.
  L-Proline => L-Prolyl-tRNA(Pro). ATP + L-Proline + tRNA(Pro) <=> AMP + Diphosphate + L-Prolyl-tRNA(Pro) (R03661, EC 6.1.1.15). Catalysed by prolyl-tRNA synthetase: aPRS (PMUG01_07036800), PMUG01_14048600.
  L-Serine => L-Seryl-tRNA(Ser). ATP + L-Serine + tRNA(Ser) <=> AMP + Diphosphate + L-Seryl-tRNA(Ser) (R03662, EC 6.1.1.11). Catalysed by seryl-tRNA synthetase: PMUG01_03024200, PMUG01_14050800.
  L-Threonine => L-Threonyl-tRNA(Thr). ATP + L-Threonine + tRNA(Thr) <=> AMP + Diphosphate + L-Threonyl-tRNA(Thr) (R03663, EC 6.1.1.3). Catalysed by threonyl-tRNA synthetase: ThrRS (PMUG01_09035300).
  L-Tryptophan => L-Tryptophanyl-tRNA(Trp). ATP + L-Tryptophan + tRNA(Trp) <=> AMP + Diphosphate + L-Tryptophanyl-tRNA(Trp) (R03664, EC 6.1.1.2). Catalysed by tryptophanyl-tRNA synthetase: WRS (PMUG01_12027900), PMUG01_14084900.
  L-Valine => L-Valyl-tRNA(Val). ATP + L-Valine + tRNA(Val) <=> AMP + Diphosphate + L-Valyl-tRNA(Val) (R03665, EC 6.1.1.9). Catalysed by valyl-tRNA synthetase: PMUG01_08045000, PMUG01_12055000.
  L-Aspartate => L-Aspartyl-tRNA(Asp). tRNA(Asp) + L-Aspartate + ATP <=> L-Aspartyl-tRNA(Asp) + Diphosphate + AMP (R05577, EC 6.1.1.12). Catalysed by aspartyl-tRNA synthetase: PMUG01_10030300; aspartyl-tRNA synthetase: PMUG01_02020700.
  L-Glutamate => L-Glutamyl-tRNA(Glu). tRNA(Glu) + L-Glutamate + ATP <=> L-Glutamyl-tRNA(Glu) + Diphosphate + AMP (R05578, EC 6.1.1.17). Catalysed by glutamyl-tRNA synthetase: PMUG01_11028800, PMUG01_12015700.
  L-Serine => L-Seryl-tRNA(Sec). ATP + L-Serine + tRNA(Sec) <=> AMP + Diphosphate + L-Seryl-tRNA(Sec) (R08218, EC 6.1.1.11). Catalysed by seryl-tRNA synthetase: PMUG01_03024200, PMUG01_14050800.
  O-Phosphoseryl-tRNA(Sec) => L-Selenocysteinyl-tRNA(Sec). O-Phosphoseryl-tRNA(Sec) + Selenophosphoric acid + H2O <=> L-Selenocysteinyl-tRNA(Sec) + 2 Orthophosphate (R08224, EC 2.9.1.2). Catalysed by O-phospho-L-seryl-tRNASec:L-selenocysteinyl-tRNA synthase: SEPSECS (PMUG01_13015100).

Other genes on the map:
  POWCR01_gt07: POWCR01_gt07 [K14221]
  POWCR01_gt03: POWCR01_gt03 [K14222]
  POWCR01_gt12: POWCR01_gt12 [K14223]
  POWCR01_gt15: POWCR01_gt15 [K14225]
  POWCR01_gt08: POWCR01_gt08 [K14229]
  POWCR01_gt11: POWCR01_gt11 [K14231]
  POWCR01_gt10: POWCR01_gt10 [K14232]
  POWCR01_gt06: POWCR01_gt06 [K14233]
  POWCR01_gt16: POWCR01_gt16 [K14233]
  POWCR01_gt05: POWCR01_gt05 [K14236]
  POWCR01_gt20: POWCR01_gt20 [K14237]
